Organism: Mycolicibacterium chlorophenolicum. Proteins placed by automatic annotation (unreviewed entries).

Member: 5-amino-6-(D-ribitylamino)uracil--L-tyrosine 4-hydroxyphenyl transferase (EC 2.5.1.147); 7,8-didemethyl-8-hydroxy-5-deazariboflavin synthase (EC 4.3.1.32). Genes: mqnE (MCHLDSM_06510, A0A0J6Y203)
  5-amino-6-(D-ribitylamino)uracil + L-tyrosine + S-adenosyl-L-methionine = 5-amino-5-(4-hydroxybenzyl)-6-(D-ribitylimino)-5,6-dihydrouracil + 2-iminoacetate + 5'-deoxyadenosine + L-methionine + H(+) [RHEA:55200]
  5-amino-5-(4-hydroxybenzyl)-6-(D-ribitylimino)-5,6-dihydrouracil + S-adenosyl-L-methionine = 7,8-didemethyl-8-hydroxy-5-deazariboflavin + 5'-deoxyadenosine + L-methionine + NH4(+) + H(+) [RHEA:55204]

Pathway: coenzyme F0 biosynthesis (cofactor biosynthesis) in Mycolicibacterium chlorophenolicum.
